RNA biosynthesis > transcriptional regulation > B3  transcription factor superfamily > transcription factor (RAV/NGATHA)
Digitaria exilis, MapMan bin assignment (PLAZA 5.0)

Identifier: 15.5.5.3
Parent bin: RNA biosynthesis > transcriptional regulation > B3  transcription factor superfamily

Genes assigned to this bin (19):
- Dexi5B01G0007620
- Dexi5B01G0007630
- Dexi6B01G0004390
- Dexi3B01G0003500
- Dexi4B01G0000540
- Dexi5B01G0007640
- Dexi3A01G0011860
- Dexi5A01G0007200
- Dexi3A01G0003490
- Dexi7B01G0017200
- Dexi9B01G0048260
- Dexi4A01G0000480
- Dexi7A01G0016600
- Dexi8B01G0003010
- Dexi8A01G0003390
- Dexi6A01G0004730
- Dexi5A01G0007180
- Dexi3B01G0012010
- Dexi5A01G0007190
